A KEGG organism pathway
Organism: Persephonella marina (Prokaryotes > Bacteria > Aquificota > Persephonella)
The steps and any description are KEGG's general ones. This genome's genes are matched to them by orthology.

[Interactions and regulation (reference wiring, genes placed by orthology)]
- beta-Lactam antibiotics inhibits PERMA_0572 [mrcA], mrdA, PERMA_0674 [ftsI] and the complex of PERMA_1481 [acrB] + PERMA_1480 [acrA]/PERMA_1543 [acrA] + PERMA_0682 [tolC] group (PERMA_0682 [tolC], PERMA_0803 [tolC], PERMA_1479 [tolC], PERMA_1544 [tolC]).

[Genes]
- PERMA_1480: acriflavin resistance protein AcrE [K03585]
- PERMA_1543: putative efflux transporter, RND family, MFP subunit [K03585]
- PERMA_1481: cation efflux system [K18138]
- PERMA_0682: outer membrane efflux protein [K12340]
- PERMA_0803: outer membrane efflux protein [K12340]
- PERMA_1479: outer membrane efflux protein [K12340]
- PERMA_1544: outer membrane efflux protein [K12340]
- PERMA_0572: penicillin-binding protein 1A [K05366; EC 2.4.99.28, 3.4.16.4]
- mrdA (PERMA_0054): penicillin-binding protein 2 [K05515; EC 3.4.16.4]
- PERMA_0674: division specific D,D-transpeptidase [K03587; EC 3.4.16.4]

This pathway is beta-Lactam resistance - Persephonella marina.
KEGG pathway pmx01501
Class: Human Diseases > Drug resistance: antimicrobial

The beta-lactam antibiotics are the most widely used group of antibiotics, which exert their effect by interfering with the structural crosslinking of peptidoglycans in bacterial cell walls. Over the past decades, a rapid increase in the number of beta-lactam-resistant clinical isolates is observed. Bacterial resistance to beta-lactam antibiotics can be achieved by any of the following strategies: producing inactivating enzymes called beta-lactamases, altering the beta-lactam targets of penicillin-binding proteins (PBPs), reducing transport of beta-lactams into the periplasmic space via changes in porins, and using the mechanisms for exclusion of beta-lactams by way of efflux pumps. Resistance may result from intrinsic properties of organisms, through gene mutations, and through plasmid- and transposon-specified genes.
